Pathway: ABC transporters - Mytilus californianus (California mussel)
KEGG pathway mcaf02010
Organism: Mytilus californianus (California mussel) (Eukaryotes > Animals > other Protostomes > Mollusks)
Genes are placed on KEGG's reference pathway by orthology. The organism may not use every step.
Class: Environmental Information Processing > Membrane transport

## Genes
127738780: phospholipid-transporting ATPase ABCA1-like [K05641]
127728565: ATP-binding cassette sub-family A member 2-like isoform X1 [K05642]
127701586: phospholipid-transporting ATPase ABCA3-like [K05643]
127701597: phospholipid-transporting ATPase ABCA3-like [K05643]
127703148: phospholipid-transporting ATPase ABCA3-like [K05643]
127709695: phospholipid-transporting ATPase ABCA3-like isoform X1 [K05643]
127705222: mitochondrial potassium channel ATP-binding subunit-like isoform X1 [K05655]
127712457: ABC-type oligopeptide transporter ABCB9-like [K05656]
127739331: ATP-binding cassette sub-family B member 10, mitochondrial-like [K05657]
127720610: ATP-dependent translocase ABCB1-like isoform X1 [K05658; EC 7.6.2.2]
127728508: ATP-dependent translocase ABCB1-like [K05658; EC 7.6.2.2]
127728509: ATP-dependent translocase ABCB1-like [K05658; EC 7.6.2.2]
127731065: ATP-dependent translocase ABCB1-like isoform X1 [K05658; EC 7.6.2.2]
127731235: ATP-binding cassette sub-family B member 6-like [K05661]
127724305: iron-sulfur clusters transporter ABCB7, mitochondrial-like [K05662]
127706658: multidrug resistance-associated protein 1-like [K05665; EC 7.6.2.3]
127706696: multidrug resistance-associated protein 1-like [K05665; EC 7.6.2.3]
127730433: multidrug resistance-associated protein 1-like [K05665; EC 7.6.2.3]
127701652: multidrug resistance-associated protein 1-like [K05667]
127708323: multidrug resistance-associated protein 1-like [K05667]
127708649: multidrug resistance-associated protein 1-like [K05667]
127708902: multidrug resistance-associated protein 1-like isoform X1 [K05667]
127709225: multidrug resistance-associated protein 1-like isoform X1 [K05667]
127709442: multidrug resistance-associated protein 1-like isoform X1 [K05667]
127715042: multidrug resistance-associated protein 1-like [K05667]
127727785: multidrug resistance-associated protein 1-like [K05667]
127729201: multidrug resistance-associated protein 1-like isoform X1 [K05667]
127730853: ATP-binding cassette sub-family C member 3-like [K05667]
127698724: ATP-binding cassette sub-family C member 4-like [K05673]
127699226: ATP-binding cassette sub-family C member 5-like [K05668]
127715891: ATP-binding cassette sub-family C member 5-like [K05668]
127737478: ATP-binding cassette sub-family C member 5-like isoform X1 [K05668]
127739042: ATP-binding cassette sub-family C member 10-like isoform X1 [K05674]
127721572: ATP-binding cassette sub-family D member 1-like [K05676; EC 7.6.2.4]
127737600: ATP-binding cassette sub-family D member 3-like isoform X1 [K05677; EC 7.6.2.4]
127698337: lysosomal cobalamin transporter ABCD4-like isoform X1 [K05678; EC 7.6.2.8]
127701280: ATP-binding cassette sub-family G member 4-like isoform X1 [K05680]
127708850: broad substrate specificity ATP-binding cassette transporter ABCG2-like isoform X1 [K05681]
127709574: broad substrate specificity ATP-binding cassette transporter ABCG2-like [K05681]
127709575: broad substrate specificity ATP-binding cassette transporter ABCG2-like [K05681]
127698771: ATP-binding cassette sub-family G member 5-like [K05683]
127698735: ATP-binding cassette sub-family G member 8-like [K05684]
